Organism: Rugamonas brunnea. Proteins placed by automatic annotation (unreviewed entries).

Sub-pathway: N-formimidoyl-L-glutamate from L-histidine
Step 1 of 3: histidine ammonia-lyase (EC 4.3.1.3). Genes: hutH (H3H37_21445, A0A7W2IE28)
  L-histidine = trans-urocanate + NH4(+) [RHEA:21232]
Step 2 of 3: urocanate hydratase (EC 4.2.1.49). Genes: hutU (H3H37_21450, A0A7W2IDR9)
  4-imidazolone-5-propanoate = trans-urocanate + H2O [RHEA:13101]
Step 3 of 3: imidazolonepropionase (EC 3.5.2.7). Genes: hutI (H3H37_21425, A0A7W2EVY7)
  4-imidazolone-5-propanoate + H2O = N-formimidoyl-L-glutamate [RHEA:23660]

Pathway: L-histidine degradation into L-glutamate (amino-acid degradation) in Rugamonas brunnea.
